Organism: Petunia axillaris
Source: MapMan bin assignment (PLAZA 5.0)

Phosphoglucan phosphatase (1):
Peaxi162Scf00321g00215

Phosphoglucan phosphatase (1):
Peaxi162Scf00739g00012

Alpha-amylase-binding scaffold protein (1):
Peaxi162Scf00700g00625

MapMan bin: Carbohydrate metabolism > starch metabolism > degradation > dephosphorylation
Identifier: 3.2.3.2
Parent bin: Carbohydrate metabolism > starch metabolism > degradation
Child terms with annotated genes: Carbohydrate metabolism > starch metabolism > degradation > dephosphorylation > phosphoglucan phosphatase (SEX4) (1); Carbohydrate metabolism > starch metabolism > degradation > dephosphorylation > phosphoglucan phosphatase (LSF2) (1); Carbohydrate metabolism > starch metabolism > degradation > dephosphorylation > alpha-amylase-binding scaffold protein (LSF1) (1)
